Organism: Aspergillus minisclerotigenes. Proteins placed by automatic annotation (unreviewed entries).

Member: phosphatidylethanolamine N-methyltransferase (EC 2.1.1.17). Genes: BDV30DRAFT_228853 (A0A5N6IXG8)
  a 1,2-diacyl-sn-glycero-3-phosphoethanolamine + S-adenosyl-L-methionine = a 1,2-diacyl-sn-glycero-3-phospho-N-methylethanolamine + S-adenosyl-L-homocysteine + H(+) [RHEA:11164]
Member: phosphatidyl-N-methylethanolamine N-methyltransferase (EC 2.1.1.71). Genes: BDV30DRAFT_218896 (A0A5N6IQD4)
  a 1,2-diacyl-sn-glycero-3-phospho-N,N-dimethylethanolamine + S-adenosyl-L-methionine = a 1,2-diacyl-sn-glycero-3-phosphocholine + S-adenosyl-L-homocysteine + H(+) [RHEA:32739]
  a 1,2-diacyl-sn-glycero-3-phospho-N-methylethanolamine + S-adenosyl-L-methionine = a 1,2-diacyl-sn-glycero-3-phospho-N,N-dimethylethanolamine + S-adenosyl-L-homocysteine + H(+) [RHEA:32735]

Pathway: phosphatidylcholine biosynthesis (phospholipid metabolism) in Aspergillus minisclerotigenes.
